L-threonine biosynthesis in Streptomyces coelicolor A3(2)

Class: Amino-acid biosynthesis. Proteins placed by automatic annotation (unreviewed entries).

Sub-pathway: L-threonine from L-aspartate
Step 1 of 5: aspartate kinase (EC 2.7.2.4). Genes: ask (SCO3615, Q9XAI7)
  L-aspartate + ATP = 4-phospho-L-aspartate + ADP [RHEA:23776]
Step 2 of 5: aspartate-semialdehyde dehydrogenase (EC 1.2.1.11). Genes: asd (SCO2640, Q9L1Z5), asd (SCO3614, Q9XAI8)
  L-aspartate 4-semialdehyde + phosphate + NADP(+) = 4-phospho-L-aspartate + NADPH + H(+) [RHEA:24284]
Step 3 of 5: homoserine dehydrogenase (EC 1.1.1.3). Genes: thrA (SCO5354, Q9ADB4)
  L-homoserine + NAD(+) = L-aspartate 4-semialdehyde + NADH + H(+) [RHEA:15757]
  L-homoserine + NADP(+) = L-aspartate 4-semialdehyde + NADPH + H(+) [RHEA:15761]
Step 3 of 5: homoserine dehydrogenase (EC 1.1.1.3). Genes: SCO0420 (Q9RJR6)
  L-homoserine + NADP(+) = L-aspartate 4-semialdehyde + NADPH + H(+) [RHEA:15761]
Step 5 of 5: threonine synthase (EC 4.2.3.1). Genes: thrC (SCO5355, Q9ADB3)
  O-phospho-L-homoserine + H2O = L-threonine + phosphate [RHEA:10840]
